Pathway: Peroxisome - Candidatus Endolissoclinum faulkneri L2
KEGG pathway thal04146
Organism: Candidatus Endolissoclinum faulkneri L2 (Prokaryotes > Bacteria > Alphaproteobacteria > Endolissoclinum)
Projected from a reference pathway through KEGG orthologs, so not all of it need apply to this organism.
Class: Cellular Processes > Transport and catabolism

Genes:
  A1OE_877: isocitrate dehydrogenase, NADP-dependent [K00031; EC 1.1.1.42]
  sodB (A1OE_1355): superoxide dismutase (Mn) [K04564; EC 1.15.1.1]
